Murein Biosynthesis in Stanieria cyanosphaera PCC 7437
Subsystem of EMBL GEMs Stanieria cyanosphaera PCC 7437, a genome-scale metabolic model of Stanieria cyanosphaera PCC 7437. It holds 11 reactions and 3 genes.
The model file names no subsystems; reactions are grouped by the subsystem or pathway that their identifiers have in BiGG, VMH, KEGG or MetaCyc, so a group may be only a fragment of its pathway.

- H2O + Two linked disacharide pentapeptide and tripeptide murein units (uncrosslinked, middle of chain) => D-Alanine + Two linked disacharide tetrapeptide and tripeptide murein units (uncrosslinked, middle of chain) in the periplasm. Murein D,D-carboxypeptidase (murein5p3p) (periplasm) (EC 3.4.16.4), encoded by WP_015194289.1.
- 2 Undecaprenyl-diphospho-N-acetylmuramoyl-(N-acetylglucosamine)-L-ala-D-glu-meso-2,6-diaminopimeloyl-D-ala-D-ala [cytosol] => 2 H+ [cytosol] + 2 Undecaprenyl diphosphate [cytosol] + Two linked disacharide pentapeptide murein units (uncrosslinked, middle of chain) [periplasm]. Murein polymerizing transglycosylase, encoded by WP_015192955.1.
- Two linked disacharide pentapeptide murein units (uncrosslinked, middle of chain) => D-Alanine + Two disacharide linked murein units, pentapeptide crosslinked tetrapeptide (A2pm->D-ala) (middle of chain) in the periplasm. Murein crosslinking transpeptidase 1A:(A2pm->D-ala) (periplasm), encoded by WP_015193440.1.
- H2O + Two disacharide linked murein units, pentapeptide crosslinked tetrapeptide (A2pm->D-ala) (middle of chain) => D-Alanine + Two disacharide linked murein units, tetrapeptide corsslinked tetrapeptide (A2pm->D-ala) (middle of chain) in the periplasm. Murein D,D-carboxypeptidase (murein5px4p) (periplasm) (EC 3.4.16.4), encoded by WP_015194289.1.
- Two linked disacharide pentapeptide murein units (uncrosslinked, middle of chain) => D-Alanyl-D-alanine + Two disacharide linked murein units, pentapeptide corsslinked tripeptide (A2pm->A2pm) (middle of chain) in the periplasm. Murein crosslinking transpeptidase 1B:(A2pm->A2pm) (periplasm), encoded by WP_015193440.1.
- H2O + Two disacharide linked murein units, pentapeptide corsslinked tripeptide (A2pm->A2pm) (middle of chain) => D-Alanyl-D-alanine + Two disacharide linked murein units, tripeptide crosslinked tripeptide (A2pm->A2pm) (middle of chain) in the periplasm. Murein L,D-carboxypeptidase (murein5px3p) (periplasm) (EC 3.4.17.13), no gene assigned.
- H2O + Two linked disacharide pentapeptide murein units (uncrosslinked, middle of chain) => D-Alanine + Two linked disacharide pentapeptide and tetrapeptide murein units (uncrosslinked, middle of chain) in the periplasm. Murein D,D-carboxypeptidase (murein5p5p) (periplasm) (EC 3.4.16.4), encoded by WP_015194289.1.
- H2O + Two linked disacharide pentapeptide and tetrapeptide murein units (uncrosslinked, middle of chain) => D-Alanine + Two linked disacharide tetrapeptide murein units (uncrosslinked, middle of chain) in the periplasm. Murein D,D-carboxypeptidase (murein5p4p) (periplasm) (EC 3.4.16.4), encoded by WP_015194289.1.
- Undecaprenyl-diphospho-N-acetylmuramoyl-(N-acetylglucosamine)-L-ala-D-glu-meso-2,6-diaminopimeloyl-D-ala-D-ala [cytosol] + Two linked disacharide pentapeptide murein units (uncrosslinked, middle of chain) [periplasm] => H+ [cytosol] + Undecaprenyl diphosphate [cytosol] + Three linked disacharide pentapeptide murein units (uncrosslinked, middle of chain) [periplasm]. Murein polymerizing transglycosylase 2 (three linked units), no gene assigned.
- Three linked disacharide pentapeptide murein units (uncrosslinked, middle of chain) => 2 D-Alanine + Three disacharide linked murein units (pentapeptide crosslinked tetrapeptide (A2pm->D-ala) tetrapeptide corsslinked tetrapeptide (A2pm->D-ala)) (middle of chain) in the periplasm. Murein crosslinking transpeptidase 1A:(A2pm->D-ala) (periplasm), encoded by WP_015193440.1.
- H2O + Three disacharide linked murein units (pentapeptide crosslinked tetrapeptide (A2pm->D-ala) tetrapeptide corsslinked tetrapeptide (A2pm->D-ala)) (middle of chain) => D-Alanine + Three disacharide linked murein units (tetrapeptide crosslinked tetrapeptide (A2pm->D-ala) & tetrapeptide corsslinked tetrapeptide (A2pm->D-ala)) (middle of chain) in the periplasm. Murein D,D-carboxypeptidase (murein5px4px4p) (periplasm) (EC 3.4.16.4), encoded by WP_015194289.1.

Genes: WP_015193440.1, WP_015194289.1, WP_015192955.1